Pathway: Limonene and pinene degradation - Dyella jiangningensis
KEGG pathway dji00903
Organism: Dyella jiangningensis (Prokaryotes > Bacteria > other Gammaproteobacteria > Dyella)
The steps and any description are KEGG's general ones. This genome's genes are matched to them by orthology.
Class: Metabolism > Metabolism of terpenoids and polyketides

Reactions:
- (3S,6R)-6-Isopropenyl-3-methyl-2-oxo-oxepanone => (5R)-6-Hydroxy-5-isopropenyl-2-methylhexanoate. (3S,6R)-6-Isopropenyl-3-methyl-2-oxo-oxepanone + H2O <=> (5R)-6-Hydroxy-5-isopropenyl-2-methylhexanoate (R06391, EC 3.1.1.83). Catalysed by epsilon-lactone hydrolase: CH75_16070.
- (4R,7R)-4-Isopropenyl-7-methyl-2-oxo-oxepanone => (3R)-6-Hydroxy-3-isopropenyl-heptanoate. (4R,7R)-4-Isopropenyl-7-methyl-2-oxo-oxepanone + H2O <=> (3R)-6-Hydroxy-3-isopropenyl-heptanoate (R06390, EC 3.1.1.83). Catalysed by epsilon-lactone hydrolase: CH75_16070.
- (3S,6S)-6-Isopropenyl-3-methyl-2-oxo-oxepanone => (5S)-6-Hydroxy-5-isopropenyl-2-methylhexanoate. (3S,6S)-6-Isopropenyl-3-methyl-2-oxo-oxepanone + H2O <=> (5S)-6-Hydroxy-5-isopropenyl-2-methylhexanoate (R06393, EC 3.1.1.83). Catalysed by epsilon-lactone hydrolase: CH75_16070.
- (4S,7R)-4-Isopropenyl-7-methyl-2-oxo-oxepanone => (3S)-6-Hydroxy-3-isopropenyl-heptanoate. (4S,7R)-4-Isopropenyl-7-methyl-2-oxo-oxepanone + H2O <=> (3S)-6-Hydroxy-3-isopropenyl-heptanoate (R06392, EC 3.1.1.83). Catalysed by epsilon-lactone hydrolase: CH75_16070.
